sucrose degradation V (sucrose alpha-glucosidase) in Chlorella ohadii
Subsystem of Chlorella Ohadii GEM (fayazsoleymani/c_ohadii_GEM), a genome-scale metabolic model of Chlorella ohadii. It holds 4 reactions and 8 genes.
The model file names no subsystems; reactions are grouped by the subsystem or pathway that their identifiers have in BiGG, VMH, KEGG or MetaCyc, so a group may be only a fragment of its pathway.

- beta-D-fructofuranose 1-phosphate => glycerone phosphate + D-glyceraldehyde in the cytoplasm. fructose-1-phosphate aldolase;fructose-bisphosphate aldolase;fructose bisphosphate aldolase (EC 4.1.2.13), encoded by KAI7840511.1 or KAI7838013.1 or KAI7844816.1 or KAI7838012.1 or KAI7840764.1.
- D-glyceraldehyde 3-phosphate => glycerone phosphate in the chloroplast. triosephosphate isomerase;D-glyceraldehyde-3-phosphate aldose-ketose-isomerase;triose phosphate isomerase;triose-phosphate isomerase, encoded by KAI7837786.1 or KAI7844482.1 or KAI7844483.1.
- D-glyceraldehyde 3-phosphate => glycerone phosphate in the cytoplasm. triosephosphate isomerase;D-glyceraldehyde-3-phosphate aldose-ketose-isomerase;triose phosphate isomerase;triose-phosphate isomerase_cytoplasm, encoded by KAI7844483.1 or KAI7844482.1.
- D-glyceraldehyde 3-phosphate => glycerone phosphate in the mitochondrion. triosephosphate isomerase;D-glyceraldehyde-3-phosphate aldose-ketose-isomerase;triose phosphate isomerase;triose-phosphate isomerase_mitochondrion, encoded by KAI7837786.1.

Genes: KAI7840511.1, KAI7838013.1, KAI7844816.1, KAI7838012.1, KAI7840764.1, KAI7837786.1, KAI7844482.1, KAI7844483.1